# Ubiquinone and other terpenoid-quinone biosynthesis - Tropheryma whipplei Twist
KEGG pathway twh00130
Organism: Tropheryma whipplei Twist (Prokaryotes > Bacteria > Actinomycetota > Tropheryma)
Derived from the reference map by orthology, which does not show that the pathway is active here.
Class: Metabolism > Metabolism of cofactors and vitamins

Ubiquinone (UQ), also called coenzyme Q, and plastoquinone (PQ) are electron carriers in oxidative phosphorylation and photosynthesis, respectively. The quinoid nucleus of ubiquinone is derived from the shikimate pathway; 4-hydroxybenzoate is directly formed from chorismate in bacteria, while it can be formed from either chorismate or tyrosine in yeast. The following biosynthesis of terpenoid moiety involves reactions of prenylation, decarboxylation, and three hydroxylations alternating with three methylations. The order of these reactions are somewhat different between bacteria and yeast. Phylloquinone (vitamin K1), menaquinone (vitamin K2), and tocopherol (vitamin E) are fat-soluble vitamins. Phylloquinone is a compound present in all photosynthetic plants serving as a cofactor for photosystem I-mediated electron transport. Menaquinone is an obligatory component of the electron-transfer pathway in bacteria.

## Menaquinone biosynthesis, chorismate (+ polyprenyl-PP) => menaquinol (module M00116, partly present)
Step 1: Chorismate <=> Isochorismate (R01717, EC 5.4.4.2). Catalysed by menaquinone-specific isochorismate synthase: menF (TWT_052).
Step 2: Isochorismate => 2-Succinyl-5-enolpyruvyl-6-hydroxy-3-cyclohexene-1-carboxylate. Isochorismate + 2-Oxoglutarate <=> 2-Succinyl-5-enolpyruvyl-6-hydroxy-3-cyclohexene-1-carboxylate + CO2 (R08165, EC 2.2.1.9). Catalysed by 2-succinyl-5-enolpyruvyl-6-hydroxy-3-cyclohexene-1-carboxylate synthase: menD (TWT_068).
Step 3: 2-Succinyl-5-enolpyruvyl-6-hydroxy-3-cyclohexene-1-carboxylate => (1R,6R)-6-Hydroxy-2-succinylcyclohexa-2,4-diene-1-carboxylate. Reaction R08166. No gene is listed for this step.
Step 4: (1R,6R)-6-Hydroxy-2-succinylcyclohexa-2,4-diene-1-carboxylate => 2-Succinylbenzoate. 2-Succinylbenzoate + H2O <=> (1R,6R)-6-Hydroxy-2-succinylcyclohexa-2,4-diene-1-carboxylate (R04031, EC 4.2.1.113). Catalysed by o-succinylbenzoate synthase: menC (TWT_737).
Step 5: 2-Succinylbenzoate => 2-Succinylbenzoyl-CoA. ATP + 2-Succinylbenzoate + CoA <=> AMP + Diphosphate + 2-Succinylbenzoyl-CoA (R04030, EC 6.2.1.26). Catalysed by o-succinylbenzoate---CoA ligase: menE (TWT_111).
Step 6: 2-Succinylbenzoyl-CoA <=> 1,4-Dihydroxy-2-naphthoyl-CoA. 2-Succinylbenzoyl-CoA <=> 1,4-Dihydroxy-2-naphthoyl-CoA + H2O (R07263, EC 4.1.3.36). Catalysed by naphthoate synthase: menB (TWT_110).
Step 7: 1,4-Dihydroxy-2-naphthoyl-CoA => 1,4-Dihydroxy-2-naphthoate. Reaction R07262. No gene is listed for this step.
Step 8: 1,4-Dihydroxy-2-naphthoate + all-trans-Polyprenyl diphosphate => Demethylmenaquinol. all-trans-Polyprenyl diphosphate + 1,4-Dihydroxy-2-naphthoate <=> Demethylmenaquinol + Diphosphate + CO2 (R10757, EC 2.5.1.74). Catalysed by 1,4-dihydroxy-2-naphthoate polyprenyltransferase: menA (TWT_070).
Step 9: Demethylmenaquinol => Menaquinol. Demethylmenaquinol + S-Adenosyl-L-methionine <=> Menaquinol + S-Adenosyl-L-homocysteine (R09736, EC 2.1.1.163). Catalysed by demethylmenaquinone methyltransferase / 2-methoxy-6-polyprenyl-1,4-benzoquinol methylase: ubiE (TWT_053).

## Further reactions
2-Methoxy-6-all-trans-polyprenyl-1,4-benzoquinol => 5-Methoxy-2-methyl-3-(all-trans-polyprenyl)benzene-1,4-diol. S-Adenosyl-L-methionine + 2-Methoxy-6-all-trans-polyprenyl-1,4-benzoquinol <=> S-Adenosyl-L-homocysteine + 5-Methoxy-2-methyl-3-(all-trans-polyprenyl)benzene-1,4-diol (R09737, EC 2.1.1.201). Catalysed by demethylmenaquinone methyltransferase / 2-methoxy-6-polyprenyl-1,4-benzoquinol methylase: ubiE.
2-Polyprenyl-6-methoxy-1,4-benzoquinone + S-Adenosyl-L-methionine <=> 2-Polyprenyl-3-methyl-6-methoxy-1,4-benzoquinone + S-Adenosyl-L-homocysteine (R08774). Catalysed by demethylmenaquinone methyltransferase / 2-methoxy-6-polyprenyl-1,4-benzoquinol methylase: ubiE.

## Compounds on the reference map, across all species
L-Tyrosine; 4-Hydroxybenzoate; p-Coumaroyl-CoA; Chorismate; Geranyl diphosphate; Geranylgeranyl diphosphate; Ubiquinol; trans-Cinnamate; Homogentisate; 4-Coumarate; Menaquinone; Isochorismate; 3-(4-Hydroxyphenyl)pyruvate; Phylloquinone; alpha-Tocopherol; gamma-Tocopherol; 2-Succinylbenzoate; 4-Hydroxybenzoyl-CoA; 2-Succinylbenzoyl-CoA; Phylloquinol; 1,4-Dihydroxy-2-naphthoate; (R)-3-(4-Hydroxyphenyl)lactate; 4-(beta-D-Glucosyloxy)benzoate; all-trans-Nonaprenyl diphosphate; Phytyl diphosphate; 2-Polyprenylphenol; (1R,6R)-6-Hydroxy-2-succinylcyclohexa-2,4-diene-1-carboxylate; Menaquinol; all-trans-Polyprenyl diphosphate; 4-Hydroxy-3-polyprenylbenzoate; Vitamin K1 epoxide; Spirodilactone; Geranylhydroquinone; 2-Phytyl-1,4-naphthoquinone; delta-Tocopherol; beta-Tocopherol; alpha-Tocotrienol; beta-Tocotrienol; gamma-Tocotrienol; delta-Tocotrienol; 1,4-Dihydroxy-2-naphthoyl-CoA; 2-Methyl-6-phytylquinol; 2,3-Dimethyl-5-phytylquinol; 2-Succinyl-5-enolpyruvyl-6-hydroxy-3-cyclohexene-1-carboxylate; Plastoquinol-9; Futalosine; Dehypoxanthine futalosine; Cyclic dehypoxanthine futalosine; 1,4-Dihydroxy-6-naphthoate; Shikonin; 2-Polyprenyl-6-hydroxyphenol; 2-Polyprenyl-6-methoxyphenol; 3,4-Dihydroxy-5-polyprenylbenzoate; 3-Methoxy-4-hydroxy-5-polyprenylbenzoate; 2-Methyl-6-solanyl-1,4-benzoquinol; Geranyl-hydroxybenzoate; 3''-Hydroxy-geranylhydroquinone; Deoxyshikonin; Dihydroechinofuran; Dihydroshikonofuran; Demethylmenaquinol; 2-Methoxy-6-all-trans-polyprenyl-1,4-benzoquinol; 5-Methoxy-2-methyl-3-(all-trans-polyprenyl)benzene-1,4-diol; 2,3-Epoxymenaquinone; 6-Geranylgeranyl-2-methylbenzene-1,4-diol; 6-Geranylgeranyl-2,3-dimethylbenzene-1,4-diol; 3-[(1-Carboxyvinyl)oxy]benzoate; 6-Amino-6-deoxyfutalosine; Demethylphylloquinol; 3-Demethylubiquinol; 2-Carboxy-1,4-naphthoquinone

## Related pathways
Oxidative phosphorylation; Phenylalanine, tyrosine and tryptophan biosynthesis; Terpenoid backbone biosynthesis
